MapMan bin: RNA processing > pre-mRNA splicing > intron-lariat-RNA degrading
Species: Musa acuminata
Database: MapMan bin assignment (PLAZA 5.0)
Identifier: 16.2.8
Parent bin: RNA processing > pre-mRNA splicing
Child terms with annotated genes: RNA processing > pre-mRNA splicing > intron-lariat-RNA degrading > intron-lariat-RNA degrading enzyme (DBR1) (2)

RNA processing > pre-mRNA splicing > intron-lariat-RNA degrading > intron-lariat-RNA degrading enzyme (DBR1) (2):
Ma08_g27380, Ma08_g27160
